oxalate degradation VI

Organism: Zea mays HP301
Source: MaizeGDB_E2P2_HP301 E2P2 pathway table (computationally predicted pathway/genome database)

Reactions in order:
1. coenzyme A + oxalate + ATP => oxalyl-CoA + diphosphate + AMP (EC 6.2.1.8; OXALATE--COA-LIGASE-RXN)
   enzyme: oxalate--CoA ligase, encoded by Zm00027ab046090, Zm00027ab046100, Zm00027ab228110, Zm00027ab409540
2. H+ + oxalyl-CoA => CO2 + formyl-CoA (EC 4.1.1.8; OXALYL-COA-DECARBOXYLASE-RXN)
   enzyme: oxalyl-CoA decarboxylase, encoded by Zm00027ab320110, Zm00027ab341770
3. H2O + formyl-CoA => H+ + formate + coenzyme A (EC 3.1.2.10; FORMYL-COA-HYDROLASE-RXN)
   no enzyme is linked to this step in the database
4. formate + NAD+ => CO2 + NADH (EC 1.17.1.9; 1.2.1.2-RXN)
   enzyme: formate dehydrogenase, encoded by Zm00027ab031960, Zm00027ab212340, Zm00027ab386930, Zm00027ab390920

Genes (10): Zm00027ab046090, Zm00027ab046100, Zm00027ab228110, Zm00027ab409540, Zm00027ab320110, Zm00027ab341770, Zm00027ab031960, Zm00027ab212340, Zm00027ab386930, Zm00027ab390920

Identifier: PWY-7985
Pathway class: Oxalate Degradation
Evidence in the reference record: computational

Summary (from the reference record of this pathway):
Oxalate is the most oxidized two-carbon compound. It is made in high concentrations by some plants and fungi and can reach high micromolar concentrations in soil. Oxalate is toxic to mammals but is metabolized by many bacteria and plants by various pathways. In high concentrations, it causes death in humans and animals because of its corrosive effects, while smaller amounts can cause various pathological disorders, including hyperoxaluria, calcium oxalate stones, pyridoxine deficiency, and even renal failure. In oxalate-accumulating plants, calcium oxalate crystal accumulation occurs in specialized idioblast cells. The crystals are thought to deter herbivore feeding [PMID 16514014] and may also serve a role in regulating free calcium levels [PMID 15862089]. EC 6.2.1.8, oxalate—CoA ligase, the key enzyme in this pathway, was originally reported from extracts of seeds from peas [PMID 13705596, 16655888] and eventually also from lupin, pumpkin and wheat germ [PMID 4288975]. The AAE3 gene that encodes the enzyme in Arabidopsis thaliana was discovered many years later. Assays with several carboxylic and fatty acids yielded very low activity, indicating that the enzyme is highly specific for oxalate. Two mutant strains were shown to have three-fold higher levels of oxalate compared with the wild type and to have reduced and delayed germination, indicating that the enzyme is required in Arabidopsis for oxalate degradation [PMID 22447686]. Studies of the orthologous enzyme from yeast suggested that the enzyme catalyzes the first step in an oxalate degradation pathway. Since no other oxalate degrading enzymes such as EC 4.1.1.2, oxalate decarboxylase, or EC 1.2.3.4, oxalate oxidase, have been found in yeast, the AAE3-dependent pathway of oxalate degradation may be the sole pathway of degrading oxalate to CO2 in yeast [PMID 24291261].
